Organism: Calonectris borealis. Proteins placed by automatic annotation (unreviewed entries).

Member: glycogen(starch) synthase (EC 2.4.1.11). Genes: Gys2 (CALBOR_R12484, A0A7L3Y8Y4)
  [(1->4)-alpha-D-glucosyl](n) + UDP-alpha-D-glucose = [(1->4)-alpha-D-glucosyl](n+1) + UDP + H(+) [RHEA:18549]
Member: UTP--glucose-1-phosphate uridylyltransferase (EC 2.7.7.9). Genes: Ugp2 (CALBOR_R02649, A0A7L3XMJ4)
  alpha-D-glucose 1-phosphate + UTP + H(+) = UDP-alpha-D-glucose + diphosphate [RHEA:19889]

Pathway: glycogen biosynthesis (glycan biosynthesis) in Calonectris borealis.
